AGORA2 Serratia fonticola GS2: Fatty acid synthesis (part 2 of 2)
Organism: Serratia fonticola GS2
121 reactions and 31 genes.

66. 15-methyl-3-hydroxy-hexa-decanoyl-ACP hydro-lyase (3HAD15M16), EC 4.2.1.59
   15-methyl-3-hydroxy-hexa-decanoyl-ACP -> 15-methyl-trans-hexa-dec-2-enoyl-ACP + Water  (cytosol)
   MetaNetX MNXR27680

67. 15-methyl-trans-hexa-dec-2-enoyl-ACPNAD+ oxidoreductase (A-specific) (EAR15M16x), EC 1.3.1.9
   15-methyl-trans-hexa-dec-2-enoyl-ACP + proton + Nicotinamide adenine dinucleotide - reduced -> 15-methyl-hexa-decanoyl-ACP + Nicotinamide adenine dinucleotide  (cytosol)
   MetaNetX MNXR27718

68. 12-methyl-tridecanoyl-ACPmalonyl-[acyl-carrier-protein] C-acyltransferase (decarboxylating) (3OAS12M13), EC 2.3.1.41
   12-methyl-tridecanoyl-ACP + proton + Malonyl-[acyl-carrier protein] -> 14-methyl-3-oxo-pentadecanoyl-ACP + acyl carrier protein + Carbon dioxide  (cytosol)
   Genes: (Serratia_fonticola_GS2__.RAST.CDS.5507 or Serratia_fonticola_GS2__.RAST.CDS.3027) and (Serratia_fonticola_GS2__.RAST.CDS.3550 or Serratia_fonticola_GS2__.RAST.CDS.3031 or Serratia_fonticola_GS2__.RAST.CDS.2279 or Serratia_fonticola_GS2__.RAST.CDS.3552 or Serratia_fonticola_GS2__.RAST.CDS.5865 or Serratia_fonticola_GS2__.RAST.CDS.5234 or Serratia_fonticola_GS2__.RAST.CDS.1595 or Serratia_fonticola_GS2__.RAST.CDS.3551 or Serratia_fonticola_GS2__.RAST.CDS.6029)
   MetaNetX MNXR47573

69. 14-methyl-3-oxo-pentadecanoyl-ACPNADP+ oxidoreductase (3OAR14M15), EC 1.1.1.100
   14-methyl-3-oxo-pentadecanoyl-ACP + proton + Nicotinamide adenine dinucleotide phosphate - reduced <-> 14-methyl-3-hydroxy-pentadecanoyl-ACP + Nicotinamide adenine dinucleotide phosphate  (cytosol)
   Genes: Serratia_fonticola_GS2__.RAST.CDS.3702 or Serratia_fonticola_GS2__.RAST.CDS.5505 or Serratia_fonticola_GS2__.RAST.CDS.5231 or Serratia_fonticola_GS2__.RAST.CDS.1598 or Serratia_fonticola_GS2__.RAST.CDS.4805 or Serratia_fonticola_GS2__.RAST.CDS.3029 or Serratia_fonticola_GS2__.RAST.CDS.2282 or Serratia_fonticola_GS2__.RAST.CDS.5316 or Serratia_fonticola_GS2__.RAST.CDS.5966 or Serratia_fonticola_GS2__.RAST.CDS.3556
   MetaNetX MNXR27704

70. 2-methylpropionyl-ACPmalonyl-[acyl-carrier-protein] C-acyltransferase (decarboxylating) (3OAS2M3), EC 2.3.1.41
   2-methylpropionyl-ACP,isobutyryl-ACP + proton + Malonyl-[acyl-carrier protein] -> 4-methyl-3-oxo-pentanoyl-ACP + acyl carrier protein + Carbon dioxide  (cytosol)
   Genes: (Serratia_fonticola_GS2__.RAST.CDS.3027 or Serratia_fonticola_GS2__.RAST.CDS.5507) and (Serratia_fonticola_GS2__.RAST.CDS.5234 or Serratia_fonticola_GS2__.RAST.CDS.3551 or Serratia_fonticola_GS2__.RAST.CDS.1595 or Serratia_fonticola_GS2__.RAST.CDS.6029 or Serratia_fonticola_GS2__.RAST.CDS.3550 or Serratia_fonticola_GS2__.RAST.CDS.3031 or Serratia_fonticola_GS2__.RAST.CDS.2279 or Serratia_fonticola_GS2__.RAST.CDS.3552 or Serratia_fonticola_GS2__.RAST.CDS.5865)
   MetaNetX MNXR47568

71. 4-methyl-3-oxo-pentanoyl-ACPNADP+ oxidoreductase (3OAR4M5), EC 1.1.1.100
   4-methyl-3-oxo-pentanoyl-ACP + proton + Nicotinamide adenine dinucleotide phosphate - reduced <-> 4-methyl-3-hydroxy-pentanoyl-ACP + Nicotinamide adenine dinucleotide phosphate  (cytosol)
   Genes: Serratia_fonticola_GS2__.RAST.CDS.5505 or Serratia_fonticola_GS2__.RAST.CDS.3702 or Serratia_fonticola_GS2__.RAST.CDS.5231 or Serratia_fonticola_GS2__.RAST.CDS.1598 or Serratia_fonticola_GS2__.RAST.CDS.4805 or Serratia_fonticola_GS2__.RAST.CDS.3029 or Serratia_fonticola_GS2__.RAST.CDS.2282 or Serratia_fonticola_GS2__.RAST.CDS.5316 or Serratia_fonticola_GS2__.RAST.CDS.5966 or Serratia_fonticola_GS2__.RAST.CDS.3556
   MetaNetX MNXR27684

72. 3-methylbutanoyl-ACPmalonyl-[acyl-carrier-protein] C-acyltransferase (decarboxylating) (3OAS3M4), EC 2.3.1.41
   3-methylbutanoyl-ACP,isovaleryl-ACP + proton + Malonyl-[acyl-carrier protein] -> 5-methyl-3-oxo-hexanoyl-ACP + acyl carrier protein + Carbon dioxide  (cytosol)
   Genes: (Serratia_fonticola_GS2__.RAST.CDS.3027 or Serratia_fonticola_GS2__.RAST.CDS.5507) and (Serratia_fonticola_GS2__.RAST.CDS.6029 or Serratia_fonticola_GS2__.RAST.CDS.5234 or Serratia_fonticola_GS2__.RAST.CDS.3551 or Serratia_fonticola_GS2__.RAST.CDS.1595 or Serratia_fonticola_GS2__.RAST.CDS.3552 or Serratia_fonticola_GS2__.RAST.CDS.5865 or Serratia_fonticola_GS2__.RAST.CDS.3550 or Serratia_fonticola_GS2__.RAST.CDS.3031 or Serratia_fonticola_GS2__.RAST.CDS.2279)
   MetaNetX MNXR47561

73. 5-methyl-3-oxo-hexanoyl-ACPNADP+ oxidoreductase (3OAR5M6), EC 1.1.1.100
   5-methyl-3-oxo-hexanoyl-ACP + proton + Nicotinamide adenine dinucleotide phosphate - reduced <-> 5-methyl-3-hydroxy-hexanoyl-ACP + Nicotinamide adenine dinucleotide phosphate  (cytosol)
   Genes: Serratia_fonticola_GS2__.RAST.CDS.5231 or Serratia_fonticola_GS2__.RAST.CDS.5505 or Serratia_fonticola_GS2__.RAST.CDS.3702 or Serratia_fonticola_GS2__.RAST.CDS.4805 or Serratia_fonticola_GS2__.RAST.CDS.1598 or Serratia_fonticola_GS2__.RAST.CDS.5966 or Serratia_fonticola_GS2__.RAST.CDS.3556 or Serratia_fonticola_GS2__.RAST.CDS.2282 or Serratia_fonticola_GS2__.RAST.CDS.3029 or Serratia_fonticola_GS2__.RAST.CDS.5316
   MetaNetX MNXR27659

74. 5-methyl-3-hydroxy-hexanoyl-ACP hydro-lyase (3HAD5M6), EC 4.2.1.59
   5-methyl-3-hydroxy-hexanoyl-ACP -> 5-methyl-trans-hex-2-enoyl-ACP + Water  (cytosol)
   MetaNetX MNXR27660

75. 5-methyl-trans-hex-2-enoyl-ACPNAD+ oxidoreductase (A-specific) (EAR5M6x), EC 1.3.1.9
   5-methyl-trans-hex-2-enoyl-ACP + proton + Nicotinamide adenine dinucleotide - reduced -> 5-methyl-hexanoyl-ACP + Nicotinamide adenine dinucleotide  (cytosol)
   MetaNetX MNXR27713

76. 5-methyl-hexanoyl-ACPmalonyl-[acyl-carrier-protein] C-acyltransferase (decarboxylating) (3OAS5M6), EC 2.3.1.41
   5-methyl-hexanoyl-ACP + proton + Malonyl-[acyl-carrier protein] -> 7-methyl-3-oxo-octanoyl-ACP + acyl carrier protein + Carbon dioxide  (cytosol)
   Genes: (Serratia_fonticola_GS2__.RAST.CDS.3027 or Serratia_fonticola_GS2__.RAST.CDS.5507) and (Serratia_fonticola_GS2__.RAST.CDS.3031 or Serratia_fonticola_GS2__.RAST.CDS.2279 or Serratia_fonticola_GS2__.RAST.CDS.3550 or Serratia_fonticola_GS2__.RAST.CDS.5865 or Serratia_fonticola_GS2__.RAST.CDS.3552 or Serratia_fonticola_GS2__.RAST.CDS.1595 or Serratia_fonticola_GS2__.RAST.CDS.3551 or Serratia_fonticola_GS2__.RAST.CDS.5234 or Serratia_fonticola_GS2__.RAST.CDS.6029)
   MetaNetX MNXR47562

77. 7-methyl-3-oxo-octanoyl-ACPNADP+ oxidoreductase (3OAR7M8), EC 1.1.1.100
   7-methyl-3-oxo-octanoyl-ACP + proton + Nicotinamide adenine dinucleotide phosphate - reduced <-> 7-methyl-3-hydroxy-octanoyl-ACP + Nicotinamide adenine dinucleotide phosphate  (cytosol)
   Genes: Serratia_fonticola_GS2__.RAST.CDS.4805 or Serratia_fonticola_GS2__.RAST.CDS.1598 or Serratia_fonticola_GS2__.RAST.CDS.5505 or Serratia_fonticola_GS2__.RAST.CDS.3702 or Serratia_fonticola_GS2__.RAST.CDS.5231 or Serratia_fonticola_GS2__.RAST.CDS.3556 or Serratia_fonticola_GS2__.RAST.CDS.5966 or Serratia_fonticola_GS2__.RAST.CDS.5316 or Serratia_fonticola_GS2__.RAST.CDS.2282 or Serratia_fonticola_GS2__.RAST.CDS.3029
   MetaNetX MNXR27663

78. 7-methyl-3-hydroxy-octanoyl-ACP hydro-lyase (3HAD7M8), EC 4.2.1.59
   7-methyl-3-hydroxy-octanoyl-ACP -> 7-methyl-trans-oct-2-enoyl-ACP + Water  (cytosol)
   MetaNetX MNXR27664

79. 7mtoct2eACP[c][e]:nad[c]P+ oxidoreductase (A-specific) (EAR7M8), EC 1.3.1.10
   7-methyl-trans-oct-2-enoyl-ACP + proton + Nicotinamide adenine dinucleotide phosphate - reduced -> 7-methyl-octanoyl-ACP + Nicotinamide adenine dinucleotide phosphate  (cytosol)
   MetaNetX MNXR27665

80. 7-methyl-octanoyl-ACPmalonyl-[acyl-carrier-protein] C-acyltransferase (decarboxylating) (3OAS7M8), EC 2.3.1.41
   7-methyl-octanoyl-ACP + proton + Malonyl-[acyl-carrier protein] -> 9-methyl-3-oxo-decanoyl-ACP + acyl carrier protein + Carbon dioxide  (cytosol)
   Genes: (Serratia_fonticola_GS2__.RAST.CDS.3027 or Serratia_fonticola_GS2__.RAST.CDS.5507) and (Serratia_fonticola_GS2__.RAST.CDS.3031 or Serratia_fonticola_GS2__.RAST.CDS.2279 or Serratia_fonticola_GS2__.RAST.CDS.3550 or Serratia_fonticola_GS2__.RAST.CDS.5865 or Serratia_fonticola_GS2__.RAST.CDS.3552 or Serratia_fonticola_GS2__.RAST.CDS.1595 or Serratia_fonticola_GS2__.RAST.CDS.3551 or Serratia_fonticola_GS2__.RAST.CDS.5234 or Serratia_fonticola_GS2__.RAST.CDS.6029)
   MetaNetX MNXR47563

81. 9-methyl-3-oxo-decanoyl-ACPNADP+ oxidoreductase (3OAR9M10), EC 1.1.1.100
   9-methyl-3-oxo-decanoyl-ACP + proton + Nicotinamide adenine dinucleotide phosphate - reduced <-> 9-methyl-3-hydroxy-decanoyl-ACP + Nicotinamide adenine dinucleotide phosphate  (cytosol)
   Genes: Serratia_fonticola_GS2__.RAST.CDS.5966 or Serratia_fonticola_GS2__.RAST.CDS.3556 or Serratia_fonticola_GS2__.RAST.CDS.2282 or Serratia_fonticola_GS2__.RAST.CDS.3029 or Serratia_fonticola_GS2__.RAST.CDS.5316 or Serratia_fonticola_GS2__.RAST.CDS.3702 or Serratia_fonticola_GS2__.RAST.CDS.5505 or Serratia_fonticola_GS2__.RAST.CDS.5231 or Serratia_fonticola_GS2__.RAST.CDS.4805 or Serratia_fonticola_GS2__.RAST.CDS.1598
   MetaNetX MNXR27667

82. 9-methyl-3-hydroxy-decanoyl-ACP hydro-lyase (3HAD9M10), EC 4.2.1.59
   9-methyl-3-hydroxy-decanoyl-ACP -> 9-methyl-trans-dec-2-enoyl-ACP + Water  (cytosol)
   MetaNetX MNXR27668

83. 9-methyl-trans-dec-2-enoyl-ACPNAD+ oxidoreductase (A-specific) (EAR9M10x), EC 1.3.1.9
   9-methyl-trans-dec-2-enoyl-ACP + proton + Nicotinamide adenine dinucleotide - reduced -> 9-methyl-decanoyl-ACP + Nicotinamide adenine dinucleotide  (cytosol)
   MetaNetX MNXR27715

84. 9-methyl-decanoyl-ACPmalonyl-[acyl-carrier-protein] C-acyltransferase (decarboxylating) (3OAS9M10), EC 2.3.1.41
   9-methyl-decanoyl-ACP + proton + Malonyl-[acyl-carrier protein] -> 11-methyl-3-oxo-dodecanoyl-ACP + acyl carrier protein + Carbon dioxide  (cytosol)
   Genes: (Serratia_fonticola_GS2__.RAST.CDS.5865 or Serratia_fonticola_GS2__.RAST.CDS.3552 or Serratia_fonticola_GS2__.RAST.CDS.2279 or Serratia_fonticola_GS2__.RAST.CDS.3031 or Serratia_fonticola_GS2__.RAST.CDS.3550 or Serratia_fonticola_GS2__.RAST.CDS.6029 or Serratia_fonticola_GS2__.RAST.CDS.3551 or Serratia_fonticola_GS2__.RAST.CDS.1595 or Serratia_fonticola_GS2__.RAST.CDS.5234) and (Serratia_fonticola_GS2__.RAST.CDS.3027 or Serratia_fonticola_GS2__.RAST.CDS.5507)
   MetaNetX MNXR47564

85. 11-methyl-3-oxo-dodecanoyl-ACPNADP+ oxidoreductase (3OAR11M12), EC 1.1.1.100
   11-methyl-3-oxo-dodecanoyl-ACP + proton + Nicotinamide adenine dinucleotide phosphate - reduced <-> 11-methyl-3-hydroxy-dodecanoyl-ACP + Nicotinamide adenine dinucleotide phosphate  (cytosol)
   Genes: Serratia_fonticola_GS2__.RAST.CDS.2282 or Serratia_fonticola_GS2__.RAST.CDS.3029 or Serratia_fonticola_GS2__.RAST.CDS.5316 or Serratia_fonticola_GS2__.RAST.CDS.5966 or Serratia_fonticola_GS2__.RAST.CDS.3556 or Serratia_fonticola_GS2__.RAST.CDS.3702 or Serratia_fonticola_GS2__.RAST.CDS.5505 or Serratia_fonticola_GS2__.RAST.CDS.5231 or Serratia_fonticola_GS2__.RAST.CDS.1598 or Serratia_fonticola_GS2__.RAST.CDS.4805
   MetaNetX MNXR27671

86. 11-methyl-3-hydroxy-dodecanoyl-ACP hydro-lyase (3HAD11M12), EC 4.2.1.59
   11-methyl-3-hydroxy-dodecanoyl-ACP -> 11-methyl-trans-dodec-2-enoyl-ACP + Water  (cytosol)
   MetaNetX MNXR27672

87. 11-methyl-trans-dodec-2-enoyl-ACPNAD+ oxidoreductase (A-specific) (EAR11M12x), EC 1.3.1.9
   11-methyl-trans-dodec-2-enoyl-ACP + proton + Nicotinamide adenine dinucleotide - reduced -> 11-methyl-dodecanoyl-ACP + Nicotinamide adenine dinucleotide  (cytosol)
   MetaNetX MNXR27716

88. 4-methyl-3-oxo-hexanoyl-ACPmalonyl-[acyl-carrier-protein] C-acyltransferase (decarboxylating) (3OAS4M3O6), EC 2.3.1.41
   2-methylbutanoyl-ACP,2-methylbutyryl-ACP + proton + Malonyl-[acyl-carrier protein] -> 4-methyl-3-oxo-hexanoyl-ACP + acyl carrier protein + Carbon dioxide  (cytosol)
   Genes: (Serratia_fonticola_GS2__.RAST.CDS.5507 or Serratia_fonticola_GS2__.RAST.CDS.3027) and (Serratia_fonticola_GS2__.RAST.CDS.6029 or Serratia_fonticola_GS2__.RAST.CDS.1595 or Serratia_fonticola_GS2__.RAST.CDS.3551 or Serratia_fonticola_GS2__.RAST.CDS.5234 or Serratia_fonticola_GS2__.RAST.CDS.5865 or Serratia_fonticola_GS2__.RAST.CDS.3552 or Serratia_fonticola_GS2__.RAST.CDS.2279 or Serratia_fonticola_GS2__.RAST.CDS.3031 or Serratia_fonticola_GS2__.RAST.CDS.3550)
   MetaNetX MNXR47554

89. 4-methyl-3-oxo-hexanoyl-ACPNADP+ oxidoreductase (3OAR4M6), EC 1.1.1.100
   4-methyl-3-oxo-hexanoyl-ACP + proton + Nicotinamide adenine dinucleotide phosphate - reduced <-> 4-methyl-3-hydroxy-hexanoyl-ACP + Nicotinamide adenine dinucleotide phosphate  (cytosol)
   Genes: Serratia_fonticola_GS2__.RAST.CDS.5966 or Serratia_fonticola_GS2__.RAST.CDS.3556 or Serratia_fonticola_GS2__.RAST.CDS.2282 or Serratia_fonticola_GS2__.RAST.CDS.3029 or Serratia_fonticola_GS2__.RAST.CDS.5316 or Serratia_fonticola_GS2__.RAST.CDS.5505 or Serratia_fonticola_GS2__.RAST.CDS.5231 or Serratia_fonticola_GS2__.RAST.CDS.3702 or Serratia_fonticola_GS2__.RAST.CDS.1598 or Serratia_fonticola_GS2__.RAST.CDS.4805
   MetaNetX MNXR27634

90. 4-methyl-3-hydroxy-hexanoyl-ACP hydro-lyase (3HAD4M6), EC 4.2.1.59
   4-methyl-3-hydroxy-hexanoyl-ACP -> 4-methyl-trans-hex-2-enoyl-ACP + Water  (cytosol)
   MetaNetX MNXR27635

91. 4mthex2eACP[c][e]:nad[c]P+ oxidoreductase (A-specific) (EAR4M6), EC 1.3.1.10
   4-methyl-trans-hex-2-enoyl-ACP + proton + Nicotinamide adenine dinucleotide phosphate - reduced -> 4-methyl-hexanoyl-ACP + Nicotinamide adenine dinucleotide phosphate  (cytosol)
   MetaNetX MNXR27636

92. 4-methyl-hexanoyl-ACPmalonyl-[acyl-carrier-protein] C-acyltransferase (decarboxylating) (3OAS4M6), EC 2.3.1.41
   4-methyl-hexanoyl-ACP + proton + Malonyl-[acyl-carrier protein] -> 6-methyl-3-oxo-octanoyl-ACP + acyl carrier protein + Carbon dioxide  (cytosol)
   Genes: (Serratia_fonticola_GS2__.RAST.CDS.3027 or Serratia_fonticola_GS2__.RAST.CDS.5507) and (Serratia_fonticola_GS2__.RAST.CDS.6029 or Serratia_fonticola_GS2__.RAST.CDS.1595 or Serratia_fonticola_GS2__.RAST.CDS.3551 or Serratia_fonticola_GS2__.RAST.CDS.5234 or Serratia_fonticola_GS2__.RAST.CDS.5865 or Serratia_fonticola_GS2__.RAST.CDS.3552 or Serratia_fonticola_GS2__.RAST.CDS.2279 or Serratia_fonticola_GS2__.RAST.CDS.3031 or Serratia_fonticola_GS2__.RAST.CDS.3550)
   MetaNetX MNXR47555

93. 6-methyl-3-oxo-octanoyl-ACPNADP+ oxidoreductase (3OAR6M8), EC 1.1.1.100
   6-methyl-3-oxo-octanoyl-ACP + proton + Nicotinamide adenine dinucleotide phosphate - reduced <-> 6-methyl-3-hydroxy-octanoyl-ACP + Nicotinamide adenine dinucleotide phosphate  (cytosol)
   Genes: Serratia_fonticola_GS2__.RAST.CDS.3556 or Serratia_fonticola_GS2__.RAST.CDS.5966 or Serratia_fonticola_GS2__.RAST.CDS.5316 or Serratia_fonticola_GS2__.RAST.CDS.2282 or Serratia_fonticola_GS2__.RAST.CDS.3029 or Serratia_fonticola_GS2__.RAST.CDS.1598 or Serratia_fonticola_GS2__.RAST.CDS.4805 or Serratia_fonticola_GS2__.RAST.CDS.5505 or Serratia_fonticola_GS2__.RAST.CDS.3702 or Serratia_fonticola_GS2__.RAST.CDS.5231
   MetaNetX MNXR27638

94. 6-methyl-3-hydroxy-octanoyl-ACP hydro-lyase (3HAD6M8), EC 4.2.1.59
   6-methyl-3-hydroxy-octanoyl-ACP -> 6-methyl-trans-oct-2-enoyl-ACP + Water  (cytosol)
   MetaNetX MNXR27639

95. 6-methyl-trans-oct-2-enoyl-ACPNAD+ oxidoreductase (A-specific) (EAR6M8x), EC 1.3.1.9
   6-methyl-trans-oct-2-enoyl-ACP + proton + Nicotinamide adenine dinucleotide - reduced -> 6-methyl-octanoyl-ACP + Nicotinamide adenine dinucleotide  (cytosol)
   MetaNetX MNXR27708

96. 6-methyl-octanoyl-ACPmalonyl-[acyl-carrier-protein] C-acyltransferase (decarboxylating) (3OAS6M8), EC 2.3.1.41
   6-methyl-octanoyl-ACP + proton + Malonyl-[acyl-carrier protein] -> 8-methyl-3-oxo-decanoyl-ACP + acyl carrier protein + Carbon dioxide  (cytosol)
   Genes: (Serratia_fonticola_GS2__.RAST.CDS.3550 or Serratia_fonticola_GS2__.RAST.CDS.2279 or Serratia_fonticola_GS2__.RAST.CDS.3031 or Serratia_fonticola_GS2__.RAST.CDS.3552 or Serratia_fonticola_GS2__.RAST.CDS.5865 or Serratia_fonticola_GS2__.RAST.CDS.5234 or Serratia_fonticola_GS2__.RAST.CDS.3551 or Serratia_fonticola_GS2__.RAST.CDS.1595 or Serratia_fonticola_GS2__.RAST.CDS.6029) and (Serratia_fonticola_GS2__.RAST.CDS.5507 or Serratia_fonticola_GS2__.RAST.CDS.3027)
   MetaNetX MNXR47556

97. 8-methyl-3-oxo-decanoyl-ACPNADP+ oxidoreductase (3OAR8M10), EC 1.1.1.100
   8-methyl-3-oxo-decanoyl-ACP + proton + Nicotinamide adenine dinucleotide phosphate - reduced <-> 8-methyl-3-hydroxy-decanoyl-ACP + Nicotinamide adenine dinucleotide phosphate  (cytosol)
   Genes: Serratia_fonticola_GS2__.RAST.CDS.3556 or Serratia_fonticola_GS2__.RAST.CDS.5966 or Serratia_fonticola_GS2__.RAST.CDS.5316 or Serratia_fonticola_GS2__.RAST.CDS.3029 or Serratia_fonticola_GS2__.RAST.CDS.2282 or Serratia_fonticola_GS2__.RAST.CDS.1598 or Serratia_fonticola_GS2__.RAST.CDS.4805 or Serratia_fonticola_GS2__.RAST.CDS.5231 or Serratia_fonticola_GS2__.RAST.CDS.5505 or Serratia_fonticola_GS2__.RAST.CDS.3702
   MetaNetX MNXR27642

98. 8-methyl-3-hydroxy-decanoyl-ACP hydro-lyase (3HAD8M10), EC 4.2.1.59
   8-methyl-3-hydroxy-decanoyl-ACP -> 8-methyl-trans-dec-2-enoyl-ACP + Water  (cytosol)
   MetaNetX MNXR27643

99. 8-methyl-trans-dec-2-enoyl-ACPNAD+ oxidoreductase (A-specific) (EAR8M10x), EC 1.3.1.9
   8-methyl-trans-dec-2-enoyl-ACP + proton + Nicotinamide adenine dinucleotide - reduced -> 8-methyl-decanoyl-ACP + Nicotinamide adenine dinucleotide  (cytosol)
   MetaNetX MNXR27709

100. 8-methyl-decanoyl-ACPmalonyl-[acyl-carrier-protein] C-acyltransferase (decarboxylating) (3OAS8M10), EC 2.3.1.41
   8-methyl-decanoyl-ACP + proton + Malonyl-[acyl-carrier protein] -> 10-methyl-3-oxo-dodecanoyl-ACP + acyl carrier protein + Carbon dioxide  (cytosol)
   Genes: (Serratia_fonticola_GS2__.RAST.CDS.1595 or Serratia_fonticola_GS2__.RAST.CDS.3551 or Serratia_fonticola_GS2__.RAST.CDS.5234 or Serratia_fonticola_GS2__.RAST.CDS.6029 or Serratia_fonticola_GS2__.RAST.CDS.3031 or Serratia_fonticola_GS2__.RAST.CDS.2279 or Serratia_fonticola_GS2__.RAST.CDS.3550 or Serratia_fonticola_GS2__.RAST.CDS.5865 or Serratia_fonticola_GS2__.RAST.CDS.3552) and (Serratia_fonticola_GS2__.RAST.CDS.5507 or Serratia_fonticola_GS2__.RAST.CDS.3027)
   MetaNetX MNXR47557

101. 10-methyl-3-oxo-dodecanoyl-ACPNADP+ oxidoreductase (3OAR10M12), EC 1.1.1.100
   10-methyl-3-oxo-dodecanoyl-ACP + proton + Nicotinamide adenine dinucleotide phosphate - reduced <-> 10-methyl-3-hydroxy-dodecanoyl-ACP + Nicotinamide adenine dinucleotide phosphate  (cytosol)
   Genes: Serratia_fonticola_GS2__.RAST.CDS.5316 or Serratia_fonticola_GS2__.RAST.CDS.3029 or Serratia_fonticola_GS2__.RAST.CDS.2282 or Serratia_fonticola_GS2__.RAST.CDS.3556 or Serratia_fonticola_GS2__.RAST.CDS.5966 or Serratia_fonticola_GS2__.RAST.CDS.4805 or Serratia_fonticola_GS2__.RAST.CDS.1598 or Serratia_fonticola_GS2__.RAST.CDS.5505 or Serratia_fonticola_GS2__.RAST.CDS.5231 or Serratia_fonticola_GS2__.RAST.CDS.3702
   MetaNetX MNXR27646

102. 10-methyl-3-hydroxy-dodecanoyl-ACP hydro-lyase (3HAD10M12), EC 4.2.1.59
   10-methyl-3-hydroxy-dodecanoyl-ACP -> 10-methyl-trans-dodec-2-enoyl-ACP + Water  (cytosol)
   MetaNetX MNXR27647

103. 10mtddec2eACP[c][e]:nad[c]P+ oxidoreductase (A-specific) (EAR10M12), EC 1.3.1.10
   10-methyl-trans-dodec-2-enoyl-ACP + proton + Nicotinamide adenine dinucleotide phosphate - reduced -> 10-methyl-dodecanoyl-ACP + Nicotinamide adenine dinucleotide phosphate  (cytosol)
   MetaNetX MNXR27648

104. 4-methyl-pentanoyl-ACPmalonyl-[acyl-carrier-protein] C-acyltransferase (decarboxylating) (3OAS4M5), EC 2.3.1.41
   4-methyl-pentanoyl-ACP + proton + Malonyl-[acyl-carrier protein] -> 6-methyl-3-oxo-heptanoyl-ACP + acyl carrier protein + Carbon dioxide  (cytosol)
   Genes: (Serratia_fonticola_GS2__.RAST.CDS.3031 or Serratia_fonticola_GS2__.RAST.CDS.2279 or Serratia_fonticola_GS2__.RAST.CDS.3550 or Serratia_fonticola_GS2__.RAST.CDS.5865 or Serratia_fonticola_GS2__.RAST.CDS.3552 or Serratia_fonticola_GS2__.RAST.CDS.1595 or Serratia_fonticola_GS2__.RAST.CDS.3551 or Serratia_fonticola_GS2__.RAST.CDS.5234 or Serratia_fonticola_GS2__.RAST.CDS.6029) and (Serratia_fonticola_GS2__.RAST.CDS.5507 or Serratia_fonticola_GS2__.RAST.CDS.3027)
   MetaNetX MNXR47569

105. 6-methyl-3-oxo-heptanoyl-ACPNADP+ oxidoreductase (3OAR6M7), EC 1.1.1.100
   6-methyl-3-oxo-heptanoyl-ACP + proton + Nicotinamide adenine dinucleotide phosphate - reduced <-> 6-methyl-3-hydroxy-heptanoyl-ACP + Nicotinamide adenine dinucleotide phosphate  (cytosol)
   Genes: Serratia_fonticola_GS2__.RAST.CDS.5966 or Serratia_fonticola_GS2__.RAST.CDS.3556 or Serratia_fonticola_GS2__.RAST.CDS.3029 or Serratia_fonticola_GS2__.RAST.CDS.2282 or Serratia_fonticola_GS2__.RAST.CDS.5316 or Serratia_fonticola_GS2__.RAST.CDS.5505 or Serratia_fonticola_GS2__.RAST.CDS.3702 or Serratia_fonticola_GS2__.RAST.CDS.5231 or Serratia_fonticola_GS2__.RAST.CDS.1598 or Serratia_fonticola_GS2__.RAST.CDS.4805
   MetaNetX MNXR27688

106. 3-oxoacyl-[acyl-carrier-protein] synthase (n-C6:0) (3OAS60), EC 2.3.1.41
   Butyryl-ACP (n-C4:0ACP) + proton + Malonyl-[acyl-carrier protein] -> 3-Oxohexanoyl-[acyl-carrier protein] + acyl carrier protein + Carbon dioxide  (cytosol)
   Genes: ((Serratia_fonticola_GS2__.RAST.CDS.5507 or Serratia_fonticola_GS2__.RAST.CDS.3027) and (Serratia_fonticola_GS2__.RAST.CDS.5865 or Serratia_fonticola_GS2__.RAST.CDS.3552 or Serratia_fonticola_GS2__.RAST.CDS.3031 or Serratia_fonticola_GS2__.RAST.CDS.2279 or Serratia_fonticola_GS2__.RAST.CDS.3550 or Serratia_fonticola_GS2__.RAST.CDS.6029 or Serratia_fonticola_GS2__.RAST.CDS.1595 or Serratia_fonticola_GS2__.RAST.CDS.3551 or Serratia_fonticola_GS2__.RAST.CDS.5234)) or Serratia_fonticola_GS2__.RAST.CDS.4598
   MetaNetX MNXR81385

107. 3-oxoacyl-[acyl-carrier-protein] reductase (n-C6:0) (3OAR60), EC 1.1.1.100
   3-Oxohexanoyl-[acyl-carrier protein] + proton + Nicotinamide adenine dinucleotide phosphate - reduced <-> (R)-3-Hydroxyhexanoyl-[acyl-carrier protein] + Nicotinamide adenine dinucleotide phosphate  (cytosol)
   Genes: Serratia_fonticola_GS2__.RAST.CDS.5966 or Serratia_fonticola_GS2__.RAST.CDS.3556 or Serratia_fonticola_GS2__.RAST.CDS.3029 or Serratia_fonticola_GS2__.RAST.CDS.2282 or Serratia_fonticola_GS2__.RAST.CDS.5316 or Serratia_fonticola_GS2__.RAST.CDS.3702 or Serratia_fonticola_GS2__.RAST.CDS.5505 or Serratia_fonticola_GS2__.RAST.CDS.5231 or Serratia_fonticola_GS2__.RAST.CDS.4805 or Serratia_fonticola_GS2__.RAST.CDS.1598
   MetaNetX MNXR68190

108. 3-hydroxyacyl-[acyl-carrier-protein] dehydratase (n-C6:0) (3HAD60), EC 4.2.1.59
   (R)-3-Hydroxyhexanoyl-[acyl-carrier protein] -> Water + trans-Hex-2-enoyl-[acyl-carrier protein]  (cytosol)
   MetaNetX MNXR68177

109. enoyl-[acyl-carrier-protein] reductase (NADH) (n-C6:0) (EAR60x), EC 1.3.1.9
   proton + Nicotinamide adenine dinucleotide - reduced + trans-Hex-2-enoyl-[acyl-carrier protein] -> Hexanoyl-ACP (n-C6:0ACP) + Nicotinamide adenine dinucleotide  (cytosol)
   MetaNetX MNXR68780

110. 3-oxoacyl-[acyl-carrier-protein] synthase (n-C8:0) (3OAS80), EC 2.3.1.41
   proton + Hexanoyl-ACP (n-C6:0ACP) + Malonyl-[acyl-carrier protein] -> 3-Oxooctanoyl-[acyl-carrier protein] + acyl carrier protein + Carbon dioxide  (cytosol)
   Genes: ((Serratia_fonticola_GS2__.RAST.CDS.6029 or Serratia_fonticola_GS2__.RAST.CDS.1595 or Serratia_fonticola_GS2__.RAST.CDS.3551 or Serratia_fonticola_GS2__.RAST.CDS.5234 or Serratia_fonticola_GS2__.RAST.CDS.5865 or Serratia_fonticola_GS2__.RAST.CDS.3552 or Serratia_fonticola_GS2__.RAST.CDS.3031 or Serratia_fonticola_GS2__.RAST.CDS.2279 or Serratia_fonticola_GS2__.RAST.CDS.3550) and (Serratia_fonticola_GS2__.RAST.CDS.5507 or Serratia_fonticola_GS2__.RAST.CDS.3027)) or Serratia_fonticola_GS2__.RAST.CDS.4598
   MetaNetX MNXR81386

111. 3-oxoacyl-[acyl-carrier-protein] reductase (n-C8:0) (3OAR80), EC 1.1.1.100
   3-Oxooctanoyl-[acyl-carrier protein] + proton + Nicotinamide adenine dinucleotide phosphate - reduced <-> (R)-3-Hydroxyoctanoyl-[acyl-carrier protein] + Nicotinamide adenine dinucleotide phosphate  (cytosol)
   Genes: Serratia_fonticola_GS2__.RAST.CDS.5966 or Serratia_fonticola_GS2__.RAST.CDS.3556 or Serratia_fonticola_GS2__.RAST.CDS.2282 or Serratia_fonticola_GS2__.RAST.CDS.3029 or Serratia_fonticola_GS2__.RAST.CDS.5316 or Serratia_fonticola_GS2__.RAST.CDS.3702 or Serratia_fonticola_GS2__.RAST.CDS.5505 or Serratia_fonticola_GS2__.RAST.CDS.5231 or Serratia_fonticola_GS2__.RAST.CDS.4805 or Serratia_fonticola_GS2__.RAST.CDS.1598
   MetaNetX MNXR68191

112. 3-hydroxyacyl-[acyl-carrier-protein] dehydratase (n-C8:0) (3HAD80), EC 4.2.1.59
   (R)-3-Hydroxyoctanoyl-[acyl-carrier protein] -> Water + trans-Oct-2-enoyl-[acyl-carrier protein]  (cytosol)
   MetaNetX MNXR68178

113. enoyl-[acyl-carrier-protein] reductase (NADH) (n-C8:0) (EAR80x), EC 1.3.1.9
   proton + Nicotinamide adenine dinucleotide - reduced + trans-Oct-2-enoyl-[acyl-carrier protein] -> Nicotinamide adenine dinucleotide + Octanoyl-ACP (n-C8:0ACP)  (cytosol)
   MetaNetX MNXR68782

114. 6-methyl-heptanoyl-ACPmalonyl-[acyl-carrier-protein] C-acyltransferase (decarboxylating) (3OAS6M7), EC 2.3.1.41
   6-methyl-heptanoyl-ACP + proton + Malonyl-[acyl-carrier protein] -> 8-methyl-3-oxo-nonanoyl-ACP + acyl carrier protein + Carbon dioxide  (cytosol)
   Genes: (Serratia_fonticola_GS2__.RAST.CDS.5507 or Serratia_fonticola_GS2__.RAST.CDS.3027) and (Serratia_fonticola_GS2__.RAST.CDS.5865 or Serratia_fonticola_GS2__.RAST.CDS.3552 or Serratia_fonticola_GS2__.RAST.CDS.3031 or Serratia_fonticola_GS2__.RAST.CDS.2279 or Serratia_fonticola_GS2__.RAST.CDS.3550 or Serratia_fonticola_GS2__.RAST.CDS.6029 or Serratia_fonticola_GS2__.RAST.CDS.1595 or Serratia_fonticola_GS2__.RAST.CDS.3551 or Serratia_fonticola_GS2__.RAST.CDS.5234)
   MetaNetX MNXR47570

115. 8-methyl-3-oxo-nonanoyl-ACPNADP+ oxidoreductase (3OAR8M9), EC 1.1.1.100
   8-methyl-3-oxo-nonanoyl-ACP + proton + Nicotinamide adenine dinucleotide phosphate - reduced <-> 8-methyl-3-hydroxy-nonanoyl-ACP + Nicotinamide adenine dinucleotide phosphate  (cytosol)
   Genes: Serratia_fonticola_GS2__.RAST.CDS.2282 or Serratia_fonticola_GS2__.RAST.CDS.3029 or Serratia_fonticola_GS2__.RAST.CDS.5316 or Serratia_fonticola_GS2__.RAST.CDS.5966 or Serratia_fonticola_GS2__.RAST.CDS.3556 or Serratia_fonticola_GS2__.RAST.CDS.5505 or Serratia_fonticola_GS2__.RAST.CDS.5231 or Serratia_fonticola_GS2__.RAST.CDS.3702 or Serratia_fonticola_GS2__.RAST.CDS.1598 or Serratia_fonticola_GS2__.RAST.CDS.4805
   MetaNetX MNXR27692

116. 8-methyl-nonanoyl-ACPmalonyl-[acyl-carrier-protein] C-acyltransferase (decarboxylating) (3OAS8M9), EC 2.3.1.41
   8-methyl-nonanoyl-ACP + proton + Malonyl-[acyl-carrier protein] -> 10-methyl-3-oxo-undecanoyl-ACP + acyl carrier protein + Carbon dioxide  (cytosol)
   Genes: (Serratia_fonticola_GS2__.RAST.CDS.5507 or Serratia_fonticola_GS2__.RAST.CDS.3027) and (Serratia_fonticola_GS2__.RAST.CDS.6029 or Serratia_fonticola_GS2__.RAST.CDS.5234 or Serratia_fonticola_GS2__.RAST.CDS.3551 or Serratia_fonticola_GS2__.RAST.CDS.1595 or Serratia_fonticola_GS2__.RAST.CDS.3552 or Serratia_fonticola_GS2__.RAST.CDS.5865 or Serratia_fonticola_GS2__.RAST.CDS.3550 or Serratia_fonticola_GS2__.RAST.CDS.3031 or Serratia_fonticola_GS2__.RAST.CDS.2279)
   MetaNetX MNXR47571

117. 10-methyl-3-oxo-undecanoyl-ACPNADP+ oxidoreductase (3OAR10M11), EC 1.1.1.100
   10-methyl-3-oxo-undecanoyl-ACP + proton + Nicotinamide adenine dinucleotide phosphate - reduced <-> 10-methyl-3-hydroxy-undecanoyl-ACP + Nicotinamide adenine dinucleotide phosphate  (cytosol)
   Genes: Serratia_fonticola_GS2__.RAST.CDS.2282 or Serratia_fonticola_GS2__.RAST.CDS.3029 or Serratia_fonticola_GS2__.RAST.CDS.5316 or Serratia_fonticola_GS2__.RAST.CDS.5966 or Serratia_fonticola_GS2__.RAST.CDS.3556 or Serratia_fonticola_GS2__.RAST.CDS.5505 or Serratia_fonticola_GS2__.RAST.CDS.5231 or Serratia_fonticola_GS2__.RAST.CDS.3702 or Serratia_fonticola_GS2__.RAST.CDS.4805 or Serratia_fonticola_GS2__.RAST.CDS.1598
   MetaNetX MNXR27696

118. beta-ketoacyl-ACP synthase (KAS14), EC 2.3.1.41
   Acetyl-ACP + proton + Malonyl-[acyl-carrier protein] -> acyl carrier protein + Acetoacetyl-ACP + Carbon dioxide  (cytosol)
   Genes: ((Serratia_fonticola_GS2__.RAST.CDS.6029 or Serratia_fonticola_GS2__.RAST.CDS.3551 or Serratia_fonticola_GS2__.RAST.CDS.1595 or Serratia_fonticola_GS2__.RAST.CDS.5234 or Serratia_fonticola_GS2__.RAST.CDS.5865 or Serratia_fonticola_GS2__.RAST.CDS.3552 or Serratia_fonticola_GS2__.RAST.CDS.2279 or Serratia_fonticola_GS2__.RAST.CDS.3031 or Serratia_fonticola_GS2__.RAST.CDS.3550) and (Serratia_fonticola_GS2__.RAST.CDS.5507 or Serratia_fonticola_GS2__.RAST.CDS.3027)) or Serratia_fonticola_GS2__.RAST.CDS.4598
   MetaNetX MNXR83172

119. 3-oxoacyl-[acyl-carrier-protein] reductase (n-C4:0) (3OAR40), EC 1.1.1.100
   Acetoacetyl-ACP + proton + Nicotinamide adenine dinucleotide phosphate - reduced <-> (3R)-3-Hydroxyacyl-[acyl-carrier protein] + Nicotinamide adenine dinucleotide phosphate  (cytosol)
   Genes: Serratia_fonticola_GS2__.RAST.CDS.5966 or Serratia_fonticola_GS2__.RAST.CDS.3556 or Serratia_fonticola_GS2__.RAST.CDS.2282 or Serratia_fonticola_GS2__.RAST.CDS.3029 or Serratia_fonticola_GS2__.RAST.CDS.5316 or Serratia_fonticola_GS2__.RAST.CDS.5231 or Serratia_fonticola_GS2__.RAST.CDS.5505 or Serratia_fonticola_GS2__.RAST.CDS.3702 or Serratia_fonticola_GS2__.RAST.CDS.4805 or Serratia_fonticola_GS2__.RAST.CDS.1598
   MetaNetX MNXR74285

120. 3-hydroxyacyl-[acyl-carrier-protein] dehydratase (n-C4:0) (3HAD40), EC 4.2.1.59
   (3R)-3-Hydroxyacyl-[acyl-carrier protein] -> But-2-enoyl-[acyl-carrier protein] + Water  (cytosol)
   MetaNetX MNXR71008

121. enoyl-[acyl-carrier-protein] reductase (NADH) (n-C4:0) (EAR40x), EC 1.3.1.9
   But-2-enoyl-[acyl-carrier protein] + proton + Nicotinamide adenine dinucleotide - reduced -> Butyryl-ACP (n-C4:0ACP) + Nicotinamide adenine dinucleotide  (cytosol)